Pyrimidine metabolism - Denitrobacterium detoxificans
KEGG pathway ddt00240
Organism: Denitrobacterium detoxificans (Prokaryotes > Bacteria > Actinomycetota > Denitrobacterium)
Projected from a reference pathway through KEGG orthologs, so not all of it need apply to this organism.
Class: Metabolism > Nucleotide metabolism

[Pyrimidine ribonucleotide biosynthesis, UMP => UDP/UTP,CDP/CTP (module M00052, complete in this genome)]
1) UMP <=> UDP. ATP + UMP <=> ADP + UDP (R00158, EC 2.7.4.22). Catalysed by uridylate kinase: pyrH (AAY81_02505).
2) UDP <=> UTP. ATP + UDP <=> ADP + UTP (R00156, EC 2.7.4.6). Catalysed by nucleoside-diphosphate kinase: AAY81_06530.
3) UTP => CTP. ATP + UTP + Ammonia <=> ADP + Orthophosphate + CTP (R00571, EC 6.3.4.2). Catalysed by CTP synthase: AAY81_07010. Alternatively: ATP + UTP + L-Glutamine + H2O <=> ADP + Orthophosphate + CTP + L-Glutamate (R00573, EC 6.3.4.2). Catalysed by CTP synthase: AAY81_07010.
4) CTP <=> CDP. ATP + CDP <=> ADP + CTP (R00570, EC 2.7.4.6). Catalysed by nucleoside-diphosphate kinase: AAY81_06530.

[De novo pyrimidine biosynthesis, glutamine (+ PRPP) => UMP (module M00051, partly present)]
1) L-Glutamine => Carbamoyl phosphate. 2 ATP + L-Glutamine + HCO3- + H2O <=> 2 ADP + Orthophosphate + L-Glutamate + Carbamoyl phosphate (R00575, EC 6.3.5.5). Catalysed by carbamoyl-phosphate synthase large subunit: AAY81_01390, carB (AAY81_06055); carbamoyl-phosphate synthase small subunit: AAY81_06060.
2) Carbamoyl phosphate => N-Carbamoyl-L-aspartate. Carbamoyl phosphate + L-Aspartate <=> Orthophosphate + N-Carbamoyl-L-aspartate (R01397, EC 2.1.3.2). Catalysed by aspartate carbamoyltransferase catalytic subunit: AAY81_06070.
3) N-Carbamoyl-L-aspartate <=> (S)-Dihydroorotate. (S)-Dihydroorotate + H2O <=> N-Carbamoyl-L-aspartate (R01993, EC 3.5.2.3). Catalysed by dihydroorotase: AAY81_06065.
4) (S)-Dihydroorotate <=> Orotate. (S)-Dihydroorotate + NAD+ <=> Orotate + H+ + NADH (R01869, EC 1.3.1.14). Catalysed by dihydroorotate dehydrogenase electron transfer subunit: AAY81_06015; dihydroorotate dehydrogenase (NAD+) catalytic subunit: AAY81_06010.
5) Orotate + 5-Phospho-alpha-D-ribose 1-diphosphate <=> Orotidine 5'-phosphate. Orotidine 5'-phosphate + Diphosphate <=> Orotate + 5-Phospho-alpha-D-ribose 1-diphosphate (R01870, EC 2.4.2.10). Catalysed by orotate phosphoribosyltransferase: AAY81_04580.
6) Orotidine 5'-phosphate => UMP. Orotidine 5'-phosphate <=> UMP + CO2 (R00965, EC 4.1.1.23). Catalysed by orotidine-5'-phosphate decarboxylase: AAY81_06005.

[Pyrimidine deoxyribonucleotide biosynthesis, UDP => dTTP (module M00938, partly present)]
1) UDP => dUDP. Reaction R02018. No gene is listed for this step.
2) dUDP <=> dUTP. ATP + dUDP <=> ADP + dUTP (R02331, EC 2.7.4.6). Catalysed by nucleoside-diphosphate kinase: AAY81_06530.
3) dUTP => dUMP. dUTP + H2O <=> dUMP + Diphosphate (R02100, EC 3.6.1.23). Catalysed by dUTP diphosphatase: AAY81_05710.
4) dUMP => dTMP. 5,10-Methylenetetrahydrofolate + dUMP + NADPH + H+ <=> Tetrahydrofolate + dTMP + NADP+ (R06613, EC 2.1.1.148). Catalysed by thymidylate synthase (FAD): AAY81_06720.
5) dTMP => dTDP. ATP + dTMP <=> ADP + dTDP (R02094, EC 2.7.4.9). Catalysed by dTMP kinase: AAY81_06700.
6) dTDP <=> dTTP. ATP + dTDP <=> ADP + dTTP (R02093, EC 2.7.4.6). Catalysed by nucleoside-diphosphate kinase: AAY81_06530.

[Further reactions]
  Uracil => UMP. UMP + Diphosphate <=> Uracil + 5-Phospho-alpha-D-ribose 1-diphosphate (R00966, EC 2.4.2.9). Catalysed by uracil phosphoribosyltransferase: AAY81_08195; pyrimidine operon attenuation protein / uracil phosphoribosyltransferase: AAY81_06075.
  dUMP => dUDP. ATP + dUMP <=> ADP + dUDP (R02098, EC 2.7.4.9). Catalysed by dTMP kinase: AAY81_06700.
  dTTP => dTMP. dTTP + H2O <=> dTMP + Diphosphate (R11323, EC 3.6.1.-). Catalysed by nucleoside triphosphate pyrophosphatase: AAY81_01475.
  UTP => UMP. UTP + H2O <=> UMP + Diphosphate (R00662, EC 3.6.1.-). Catalysed by nucleoside triphosphate pyrophosphatase: AAY81_01475.
  UTP => dUTP. UTP + Formate <=> dUTP + CO2 + H2O (R11635, EC 1.1.98.6). Catalysed by ribonucleoside-triphosphate reductase (formate): AAY81_01965.
  CTP => CMP. CTP + H2O <=> CMP + Diphosphate (R00515, EC 3.6.1.-). Catalysed by nucleoside triphosphate pyrophosphatase: AAY81_01475.
  CMP <=> CDP. ATP + CMP <=> ADP + CDP (R00512, EC 2.7.4.25). Catalysed by CMP/dCMP kinase: AAY81_05355.
  dCDP <=> dCTP. ATP + dCDP <=> ADP + dCTP (R02326, EC 2.7.4.6). Catalysed by nucleoside-diphosphate kinase: AAY81_06530.
  dCMP => dUMP. dCMP + H2O <=> dUMP + Ammonia (R01663, EC 3.5.4.12). Catalysed by dCMP deaminase: AAY81_08180.
  dCMP <=> dCDP. ATP + dCMP <=> ADP + dCDP (R01665, EC 2.7.4.25). Catalysed by CMP/dCMP kinase: AAY81_05355.
  2'-Deoxy-5-hydroxymethylcytidine-5'-diphosphate => 2'-Deoxy-5-hydroxymethylcytidine-5'-triphosphate. 2'-Deoxy-5-hydroxymethylcytidine-5'-diphosphate + ATP <=> 2'-Deoxy-5-hydroxymethylcytidine-5'-triphosphate + ADP (R00139, EC 2.7.4.6). Catalysed by nucleoside-diphosphate kinase: AAY81_06530.
  CTP => dCTP. CTP + Formate <=> dCTP + CO2 + H2O (R11636, EC 1.1.98.6). Catalysed by ribonucleoside-triphosphate reductase (formate): AAY81_01965.

[Modules complete in this genome]
  Pyrimidine ribonucleotide biosynthesis, UMP => UDP/UTP,CDP/CTP (M00052)
